L-isoleucine biosynthesis in Actinomadura madurae

Class: Amino-acid biosynthesis. Proteins placed by automatic annotation (unreviewed entries).

Sub-pathway: 2-oxobutanoate from pyruvate
Step 1 of 3: (R)-citramalate synthase (EC 2.3.3.21). Genes: SAMN04489713_10152 (A0A1I4VWC0)
  pyruvate + acetyl-CoA + H2O = (3R)-citramalate + CoA + H(+) [RHEA:19045]

Sub-pathway: L-isoleucine from 2-oxobutanoate
Step 1 of 4: acetolactate synthase (EC 2.2.1.6). Genes: SAMN04489713_10138 (A0A1I4VV33), SAMN04489713_10139 (A0A1I4VVK7)
  2 pyruvate + H(+) = (2S)-2-acetolactate + CO2 [RHEA:25249]
Step 2 of 4: ketol-acid reductoisomerase (NADP(+)) (EC 1.1.1.86); ketol-acid reductoisomerase [NAD(P)(+)] (EC 1.1.1.383). Genes: ilvC (SAMN04489713_10140, A0A1I4VV86)
  (2R)-2,3-dihydroxy-3-methylbutanoate + NADP(+) = (2S)-2-acetolactate + NADPH + H(+) [RHEA:22068]
  (2R,3R)-2,3-dihydroxy-3-methylpentanoate + NADP(+) = (S)-2-ethyl-2-hydroxy-3-oxobutanoate + NADPH + H(+) [RHEA:13493]
Step 3 of 4: dihydroxy-acid dehydratase (EC 4.2.1.9). Genes: ilvD (SAMN04489713_110173, A0A1I5KXG0)
  (2R,3R)-2,3-dihydroxy-3-methylpentanoate = (S)-3-methyl-2-oxopentanoate + H2O [RHEA:27694]
  (2R)-2,3-dihydroxy-3-methylbutanoate = 3-methyl-2-oxobutanoate + H2O [RHEA:24809]
Step 4 of 4: branched-chain-amino-acid transaminase (EC 2.6.1.42). Genes: SAMN04489713_10151 (A0A1I4VWA5), ilvE (SAMN04489713_114234, A0A1I5QRB5)
  L-valine + 2-oxoglutarate = 3-methyl-2-oxobutanoate + L-glutamate [RHEA:24813]
  L-leucine + 2-oxoglutarate = 4-methyl-2-oxopentanoate + L-glutamate [RHEA:18321]
  L-isoleucine + 2-oxoglutarate = (S)-3-methyl-2-oxopentanoate + L-glutamate [RHEA:24801]
